XMP biosynthesis via de novo pathway in Paecilomyces variotii No. 5

Class: Purine metabolism. Proteins placed by automatic annotation (unreviewed entries).

Sub-pathway: XMP from IMP
Step 1 of 1: IMP dehydrogenase (EC 1.1.1.205). Genes: PVAR5_1034 (V5FKX2)
  IMP + NAD(+) + H2O = XMP + NADH + H(+) [RHEA:11708]
